Organism: Homo sapiens
Evidence: text mining, prediction, high-throughput screens or automatic expansion of pathway diagrams; not curated as such by hand

Text-mined or predicted regulation:
- Transcription factors without a cited paper, each regulates transcription of [this gene product]: ARID2, ETV4, TGIF2, ZHX2 [ReMap, DoRothEA confidence D]; ATF3, FOXA1, RXRA, SIX5 [ENCODE-proximal]; CEBPA [ARACNe-GTEx, PAZAR, DoRothEA confidence D]; CEBPB, EP300, GATA2, JUN, JUND, MAX, MYC, SPI1, TAL1 [ENCODE-distal]; CTCF, E2F1, ESR1, FOXP1, HNF4A, RUNX1, STAT1 [PAZAR, DoRothEA confidence D]; E2F4 [JASPAR, PAZAR, DoRothEA confidence C]; EGR1 [ENCODE-distal, PAZAR, DoRothEA confidence D]

Target: ORMDL3
Identifier: Q8N138
Protein name: ORM1-like protein 3